Amino sugar and nucleotide sugar metabolism - Corynebacterium choanae
KEGG pathway ccho00520
Organism: Corynebacterium choanae (Prokaryotes > Bacteria > Actinomycetota > Corynebacterium)
The steps and any description are KEGG's general ones. This genome's genes are matched to them by orthology.
Class: Metabolism > Glycan biosynthesis and metabolism

UDP-MurNAc biosynthesis, Fru-6P => UDP-MurNAc (module M00995, complete in this genome)
1) D-Fructose 6-phosphate => D-Glucosamine 6-phosphate. L-Glutamine + D-Fructose 6-phosphate <=> L-Glutamate + D-Glucosamine 6-phosphate (R00768, EC 2.6.1.16). Catalysed by glutamine---fructose-6-phosphate transaminase (isomerizing): glmS2 (CCHOA_09405).
2) D-Glucosamine 6-phosphate <=> alpha-D-Glucosamine 1-phosphate. alpha-D-Glucosamine 1-phosphate <=> D-Glucosamine 6-phosphate (R02060, EC 5.4.2.10). Catalysed by phosphoglucosamine mutase: glmM (CCHOA_00515).
3) alpha-D-Glucosamine 1-phosphate => N-Acetyl-alpha-D-glucosamine 1-phosphate. Acetyl-CoA + alpha-D-Glucosamine 1-phosphate <=> CoA + N-Acetyl-alpha-D-glucosamine 1-phosphate (R05332, EC 2.3.1.157). Catalysed by bifunctional UDP-N-acetylglucosamine pyrophosphorylase / glucosamine-1-phosphate N-acetyltransferase: glmU (CCHOA_03655).
4) N-Acetyl-alpha-D-glucosamine 1-phosphate => UDP-N-acetyl-alpha-D-glucosamine. UTP + N-Acetyl-alpha-D-glucosamine 1-phosphate <=> Diphosphate + UDP-N-acetyl-alpha-D-glucosamine (R00416, EC 2.7.7.23). Catalysed by bifunctional UDP-N-acetylglucosamine pyrophosphorylase / glucosamine-1-phosphate N-acetyltransferase: glmU.
5) UDP-N-acetyl-alpha-D-glucosamine => UDP-N-acetyl-3-(1-carboxyvinyl)-D-glucosamine. Phosphoenolpyruvate + UDP-N-acetyl-alpha-D-glucosamine <=> UDP-N-acetyl-3-(1-carboxyvinyl)-D-glucosamine + Orthophosphate (R00660, EC 2.5.1.7). Catalysed by UDP-N-acetylglucosamine 1-carboxyvinyltransferase: murA (CCHOA_02150).
6) UDP-N-acetyl-3-(1-carboxyvinyl)-D-glucosamine => UDP-N-acetylmuramate. UDP-N-acetylmuramate + NAD+ <=> UDP-N-acetyl-3-(1-carboxyvinyl)-D-glucosamine + NADH + H+ (R03191, EC 1.3.1.98). Catalysed by UDP-N-acetylmuramate dehydrogenase: murB (CCHOA_10595). Alternatively: UDP-N-acetylmuramate + NADP+ <=> UDP-N-acetyl-3-(1-carboxyvinyl)-D-glucosamine + NADPH + H+ (R03192, EC 1.3.1.98). Catalysed by UDP-N-acetylmuramate dehydrogenase: murB.

UDP-Glc biosynthesis, Glc => UDP-Glc (module M00549, complete in this genome)
1) alpha-D-Glucose => alpha-D-Glucose 6-phosphate. ATP + alpha-D-Glucose <=> ADP + alpha-D-Glucose 6-phosphate (R01786, EC 2.7.1.2). Catalysed by glucokinase: glcK (CCHOA_04535), bglK (CCHOA_07165), glkA (CCHOA_07880). Alternatively: Polyphosphate + alpha-D-Glucose <=> Polyphosphate + alpha-D-Glucose 6-phosphate (R02189, EC 2.7.1.63). Catalysed by polyphosphate glucokinase: ppgK (CCHOA_06700).
2) alpha-D-Glucose 6-phosphate <=> D-Glucose 1-phosphate. D-Glucose 1-phosphate <=> alpha-D-Glucose 6-phosphate (R00959, EC 5.4.2.2). Catalysed by phosphoglucomutase: pgm (CCHOA_02185).
3) D-Glucose 1-phosphate <=> UDP-glucose. UTP + D-Glucose 1-phosphate <=> Diphosphate + UDP-glucose (R00289, EC 2.7.7.9). Catalysed by UTP--glucose-1-phosphate uridylyltransferase: gtaB (CCHOA_03385).

GDP-Man biosynthesis, Fru-6P => GDP-Man (module M01000, complete in this genome)
1) D-Fructose 6-phosphate <=> D-Mannose 6-phosphate. D-Mannose 6-phosphate <=> D-Fructose 6-phosphate (R00772, EC 5.3.1.8). Catalysed by mannose-6-phosphate isomerase: manA (CCHOA_02470).
2) D-Mannose 6-phosphate <=> D-Mannose 1-phosphate (R01818, EC 5.4.2.8). Catalysed by phosphomannomutase: CCHOA_01185, algC (CCHOA_02455).
3) D-Mannose 1-phosphate <=> GDP-mannose. GTP + D-Mannose 1-phosphate <=> Diphosphate + GDP-mannose (R00885, EC 2.7.7.13). Catalysed by mannose-1-phosphate guanylyltransferase: hddC (CCHOA_02435).

UDP-Gal biosynthesis, Gal => UDP-Gal (module M00554, complete in this genome)
1) alpha-D-Galactose => alpha-D-Galactose 1-phosphate. ATP + alpha-D-Galactose <=> ADP + alpha-D-Galactose 1-phosphate (R01092, EC 2.7.1.6). Catalysed by galactokinase: galK (CCHOA_07070), CCHOA_08080.
2) alpha-D-Galactose 1-phosphate <=> UDP-alpha-D-galactose. UDP-glucose + alpha-D-Galactose 1-phosphate <=> D-Glucose 1-phosphate + UDP-alpha-D-galactose (R00955, EC 2.7.7.12). Catalysed by UDPglucose--hexose-1-phosphate uridylyltransferase: galT (CCHOA_07075).

UDP-Galf biosynthesis, UDP-Glc => UDP-Galf (module M01004, complete in this genome)
1) UDP-glucose <=> UDP-alpha-D-galactose (R00291, EC 5.1.3.2). Catalysed by UDP-glucose 4-epimerase: galE1 (CCHOA_03515), galE2 (CCHOA_06765).
2) UDP-alpha-D-galactose <=> UDP-alpha-D-galactofuranose (R00505, EC 5.4.99.9). Catalysed by UDP-galactopyranose mutase: glf (CCHOA_00520).

Further reactions
  UDP-glucose => UDP-glucuronate. UDP-glucose + H2O + 2 NAD+ <=> UDP-glucuronate + 2 NADH + 2 H+ (R00286, EC 1.1.1.22). Catalysed by UDPglucose 6-dehydrogenase: tuaD (CCHOA_04120).
  D-Glucosamine 6-phosphate => D-Fructose 6-phosphate. D-Glucosamine 6-phosphate + H2O <=> D-Fructose 6-phosphate + Ammonia (R00765, EC 3.5.99.6). Catalysed by glucosamine-6-phosphate deaminase: nagB (CCHOA_07160).
  UDP-N-acetyl-alpha-D-glucosamine <=> UDP-N-acetyl-D-mannosamine (R00420, EC 5.1.3.14). Catalysed by UDP-N-acetylglucosamine 2-epimerase (non-hydrolysing): wecB (CCHOA_04115).
  N-Acetyl-D-mannosamine 6-phosphate <=> N-Acetyl-D-glucosamine 6-phosphate. N-Acetyl-D-glucosamine 6-phosphate <=> N-Acetyl-D-mannosamine 6-phosphate (R02087, EC 5.1.3.9). Catalysed by N-acylglucosamine-6-phosphate 2-epimerase: nanE (CCHOA_11340).
  N-Acetyl-D-glucosamine 6-phosphate => D-Glucosamine 6-phosphate. N-Acetyl-D-glucosamine 6-phosphate + H2O <=> D-Glucosamine 6-phosphate + Acetate (R02059, EC 3.5.1.25). Catalysed by N-acetylglucosamine-6-phosphate deacetylase: nagA (CCHOA_04495).
  N-Acetyl-D-glucosamine => N-Acetyl-D-glucosamine 6-phosphate. Protein N(pi)-phospho-L-histidine + N-Acetyl-D-glucosamine <=> Protein histidine + N-Acetyl-D-glucosamine 6-phosphate (R05199, EC 2.7.1.193). Catalysed by sugar PTS system EIIA component: crr (CCHOA_06795).
  Chitobiose => N-Acetyl-D-glucosamine. Chitobiose + H2O <=> 2 N-Acetyl-D-glucosamine (R00022, EC 3.2.1.52). Catalysed by beta-N-acetylhexosaminidase: ybbD (CCHOA_00900).
  N-Acetylmuramate => N-Acetylmuramic acid 6-phosphate. N-Acetylmuramate + Protein N(pi)-phospho-L-histidine <=> N-Acetylmuramic acid 6-phosphate + Protein histidine (R08559, EC 2.7.1.192). Catalysed by sugar PTS system EIIA component: crr.
  alpha-D-Glucose 6-phosphate <=> beta-D-Fructose 6-phosphate (R02740, EC 5.3.1.9). Catalysed by glucose-6-phosphate isomerase: pgi (CCHOA_03250).
  alpha-D-Glucose 6-phosphate <=> D-Fructose 6-phosphate (R13199, EC 5.3.1.9). Catalysed by glucose-6-phosphate isomerase: pgi.
  D-Glucose 1-phosphate <=> ADP-glucose. ATP + D-Glucose 1-phosphate <=> Diphosphate + ADP-glucose (R00948, EC 2.7.7.27). Catalysed by glucose-1-phosphate adenylyltransferase: glgC (CCHOA_04260).
  D-Glucose 1-phosphate => dTDP-glucose. dTTP + D-Glucose 1-phosphate <=> Diphosphate + dTDP-glucose (R02328, EC 2.7.7.24). Catalysed by glucose-1-phosphate thymidylyltransferase: rmlA (CCHOA_10420).
  UDP-L-arabinose <=> UDP-L-arabinofuranose (R09009, EC 5.4.99.9). Catalysed by UDP-galactopyranose mutase: glf.
  D-Fructose => D-Fructose 6-phosphate. ATP + D-Fructose <=> ADP + D-Fructose 6-phosphate (R00760, EC 2.7.1.4). Catalysed by fructokinase: kdgK (CCHOA_09940).
  D-Glucose => alpha-D-Glucose 6-phosphate. Protein N(pi)-phospho-L-histidine + D-Glucose <=> Protein histidine + alpha-D-Glucose 6-phosphate (R02738, EC 2.7.1.199). Catalysed by sugar PTS system EIIA component: crr.

Modules complete in this genome
  UDP-Glc biosynthesis, Glc => UDP-Glc (M00549)
  UDP-Gal biosynthesis, Gal => UDP-Gal (M00554)
  UDP-GlcNAc biosynthesis, prokaryotes, Fru-6P => UDP-GlcNAc (M00909)
  UDP-MurNAc biosynthesis, Fru-6P => UDP-MurNAc (M00995)
  UDP-Galf biosynthesis, UDP-Glc => UDP-Galf (M01004)
  GDP-Man biosynthesis, Fru-6P => GDP-Man (M01000)
